nitrogenous bisphosphonate pharmacodynamics pathway
Mus musculus, Rat Genome Database Pathway Ontology annotations

The pathway of nitrogenous bisphosphonate-target interaction and of the biochemical or physiological responses to them. They include alendronate, ibandronate, pamidronate or risedronate. Genetic variations can cause differences in the response of the organism to the drug.

Identifier: PW:0001624
Parent terms: is a nitrogenous bisphosphonate drug pathway
Child terms with annotated genes: risedronate pharmacodynamics pathway (22); alendronate pharmacodynamics pathway (22); pamidronate pharmacodynamics pathway (22)
Evidence codes: ISO sequence orthology

Genes annotated directly: ISO from SMPDB (22):
- Mvk (mevalonate kinase)
- Lipa (lipase A, lysosomal acid type)
- Hmgcs1 (3-hydroxy-3-methylglutaryl-Coenzyme A synthase 1)
- Tm7sf2 (transmembrane 7 superfamily member 2)
- Cyp51 (cytochrome P450, family 51)
- Dhcr24 (24-dehydrocholesterol reductase)
- Sqle (squalene epoxidase)
- Acat2 (acetyl-Coenzyme A acetyltransferase 2)
- Mvd (mevalonate (diphospho) decarboxylase)
- Lss (lanosterol synthase)
- Msmo1 (methylsterol monoxygenase 1)
- Fdft1 (farnesyl diphosphate farnesyl transferase 1)
- Hsd17b7 (hydroxysteroid (17-beta) dehydrogenase 7)
- Fdps (farnesyl diphosphate synthetase)
- Sc5d (sterol-C5-desaturase)
- Ggps1 (geranylgeranyl diphosphate synthase 1)
- Soat1 (sterol O-acyltransferase 1)
- Hmgcr (3-hydroxy-3-methylglutaryl-Coenzyme A reductase)
- Idi1 (isopentenyl-diphosphate delta isomerase)
- Nsdhl (NAD(P) dependent steroid dehydrogenase-like)
- Ebp (EBP cholestenol delta-isomerase)
- Pmvk (phosphomevalonate kinase)
